# Glyoxylate and dicarboxylate metabolism - Salipiger bruguierae H15
KEGG pathway sbru00630
Organism: Salipiger bruguierae H15
Genes are placed on KEGG's reference pathway by orthology. The organism may not use every step.
Only part of this genome's gene assignments is listed here.
Class: Metabolism > Carbohydrate metabolism

[Reactions]
* (R)-Methylmalonyl-CoA <=> Succinyl-CoA (R00833, EC 5.4.99.2). Catalysed by methylmalonyl-CoA mutase: scpA (PVT71_19185).
* Glycine => Ammonia. Glycine + Tetrahydrofolate + NAD+ <=> 5,10-Methylenetetrahydrofolate + Ammonia + CO2 + NADH + H+ (R01221, EC 1.4.1.27). Catalysed by dihydrolipoyl dehydrogenase: lpdA (PVT71_01055), lpdA (PVT71_03105); glycine cleavage system T protein (aminomethyltransferase): gcvT (PVT71_06200).
* N-Formylderivatives => Formate. 10-Formyltetrahydrofolate + H2O <=> Formate + Tetrahydrofolate (R00944, EC 3.5.1.10). Catalysed by formyltetrahydrofolate deformylase: purU (PVT71_10830), purU (PVT71_14845), purU (PVT71_16955).
